One subsystem of EMBL GEMs Oceanobacter kriegii DSM 6294, a genome-scale metabolic model of Oceanobacter kriegii DSM 6294: 44 reactions and 40 genes.
The model file names no subsystems; reactions are grouped by the subsystem or pathway that their identifiers have in BiGG, VMH, KEGG or MetaCyc, so a group may be only a fragment of its pathway.

1. Acetylornithine deacetylase, EC 3.5.1.16
   N2-Acetyl-L-ornithine + H2O -> Acetate + Ornithine  (cytosol)
   Genes: WP_028292010.1 or WP_028292019.1

2. Ornithine carbamoyltransferase, EC 2.1.3.3
   Carbamoyl phosphate + Ornithine <-> L-Citrulline + H+ + Phosphate  (cytosol)
   Genes: WP_036537275.1

3. Argininosuccinate synthase, EC 6.3.4.5
   L-Aspartate + ATP + L-Citrulline -> AMP + N(omega)-(L-Arginino)succinate + H+ + Diphosphate  (cytosol)
   Genes: WP_028294519.1

4. Argininosuccinate lyase, EC 4.3.2.1
   N(omega)-(L-Arginino)succinate <-> L-Arginine + Fumarate  (cytosol)
   Genes: WP_028292070.1

5. Arginine decarboxylase, EC 4.1.1.19
   L-Arginine + H+ -> Agmatine + CO2  (cytosol)
   Genes: WP_028292339.1

6. Agmatinase, EC 3.5.3.11
   Agmatine + H2O -> Putrescine + Urea  (cytosol)
   Genes: WP_028295135.1

7. Putrescine Transaminase, EC 2.6.1.82
   2-Oxoglutarate + Putrescine -> 4-Aminobutanal + L-Glutamate  (cytosol)

8. Aminobutyraldehyde dehydrogenase, EC 1.2.1.3
   4-Aminobutanal + H2O + NAD+ -> 4-Aminobutanoate + 2 H+ + NADH  (cytosol)
   Genes: WP_028294092.1 or WP_028295127.1

9. 4-aminobutyrate transaminase, EC 2.6.1.19
   4-Aminobutanoate + 2-Oxoglutarate -> L-Glutamate + Succinic semialdehyde  (cytosol)
   Genes: WP_028294806.1

10. N-acetylglutamate synthase, EC 2.3.1.1
   Acetyl-CoA + L-Glutamate -> N-Acetyl-L-glutamate + CoA + H+  (cytosol)
   Genes: WP_028292011.1 or WP_028294710.1

11. Acetylglutamate kinase, EC 2.7.2.8
   N-Acetyl-L-glutamate + ATP -> N-Acetyl-L-glutamyl 5-phosphate + ADP  (cytosol)
   Genes: WP_028292321.1

12. N-acetyl-g-glutamyl-phosphate reductase, EC 1.2.1.38
   N-Acetyl-L-glutamate 5-semialdehyde + NADP+ + Phosphate <-> N-Acetyl-L-glutamyl 5-phosphate + H+ + NADPH  (cytosol)
   Genes: WP_028291909.1

13. Acetylornithine transaminase, EC 2.6.1.11
   N2-Acetyl-L-ornithine + 2-Oxoglutarate <-> N-Acetyl-L-glutamate 5-semialdehyde + L-Glutamate  (cytosol)
   Genes: WP_028294806.1

14. N-acetylornithine deacetylase
   N-Acetyl-L-glutamate 5-semialdehyde + H2O -> Acetate + L-Glutamate 5-semialdehyde  (cytosol)
   Genes: WP_028292019.1

15. L-glutamate 5-semialdehyde dehydratase (spontaneous)
   L-Glutamate 5-semialdehyde -> 1-Pyrroline-5-carboxylate + H+ + H2O  (cytosol)
   Genes: none (spontaneous)

16. 1-pyrroline-5-carboxylate dehydrogenase, EC 1.5.1.12
   1-Pyrroline-5-carboxylate + 2 H2O + NAD+ -> L-Glutamate + H+ + NADH  (cytosol)
   Genes: WP_028294077.1

17. Glutamate 5-kinase, EC 2.7.2.11
   ATP + L-Glutamate -> ADP + L-Glutamate 5-phosphate  (cytosol)
   Genes: WP_028293408.1

18. Glutamate-5-semialdehyde dehydrogenase, EC 1.2.1.41
   L-Glutamate 5-phosphate + H+ + NADPH -> L-Glutamate 5-semialdehyde + NADP+ + Phosphate  (cytosol)
   Genes: WP_028293391.1

19. 2-keto-4-methylthiobutyrate transamination, EC 2.6.1.5, 2.6.1.57
   L-Glutamate + 2-keto-4-methylthiobutyrate -> 2-Oxoglutarate + L-Methionine  (cytosol)
   Genes: WP_084644777.1

20. Ornithine transaminase, EC 2.6.1.13
   2-Oxoglutarate + Ornithine -> L-Glutamate + L-Glutamate 5-semialdehyde  (cytosol)
   Genes: WP_028294806.1

21. Succinylornithine transaminase, EC 2.6.1.81
   2-Oxoglutarate + N2-Succinyl-L-ornithine -> L-Glutamate + N2-Succinyl-L-glutamate 5-semialdehyde  (cytosol)
   Genes: WP_028295027.1

22. Succinylglutamic semialdehyde dehydrogenase, EC 1.2.1.71
   H2O + NAD+ + N2-Succinyl-L-glutamate 5-semialdehyde -> 2 H+ + NADH + N2-Succinyl-L-glutamate  (cytosol)
   Genes: WP_028295028.1

23. Succinylglutamate desuccinylase, EC 3.5.1.96
   H2O + N2-Succinyl-L-glutamate -> L-Glutamate + Succinate  (cytosol)

24. Pyrroline-5-carboxylate reductase, EC 1.5.1.2
   1-Pyrroline-5-carboxylate + 2 H+ + NADPH -> NADP+ + L-Proline  (cytosol)
   Genes: WP_028292252.1

25. Proline dehydrogenase, EC 1.5.99.8
   FAD + L-Proline -> 1-Pyrroline-5-carboxylate + FADH2 + H+  (cytosol)
   Genes: WP_028294077.1

26. Succinate-semialdehyde dehydrogenase (NAD), EC 1.2.1.24
   H2O + NAD+ + Succinic semialdehyde -> 2 H+ + NADH + Succinate  (cytosol)
   Genes: WP_028292675.1 or WP_028292994.1 or WP_028295108.1

27. Succinate-semialdehyde dehydrogenase (NADP), EC 1.2.1.79
   H2O + NADP+ + Succinic semialdehyde -> 2 H+ + NADPH + Succinate  (cytosol)
   Genes: WP_028292675.1 or WP_028292994.1 or WP_028295108.1

28. Spermidine synthase, EC 2.5.1.16
   S-Adenosylmethioninamine + Putrescine -> 5-Methylthioadenosine + H+ + Spermidine  (cytosol)
   Genes: WP_028292338.1

29. 5  methylthioadenosine phosphorylase, EC 2.4.2.28
   5-Methylthioadenosine + Phosphate -> Adenine + 5-Methylthio-5-deoxy-D-ribose 1-phosphate  (cytosol)
   Genes: WP_028292907.1

30. 5-methylthioribose-1-phosphate isomerase, EC 5.3.1.23
   5-Methylthio-5-deoxy-D-ribose 1-phosphate <-> 5-Methylthio-5-deoxy-D-ribulose 1-phosphate  (cytosol)
   Genes: WP_028295070.1

31. 5-Methylthio-5-deoxy-D-ribulose 1-phosphate dehydratase, EC 4.2.1.109
   5-Methylthio-5-deoxy-D-ribulose 1-phosphate -> H2O + 2,3-diketo-5-methylthio-1-phosphopentane  (cytosol)
   Genes: WP_028295069.1

32. 2,3-diketo-5-methylthio-1-phosphopentane degradation reaction
   3 H2O + 2 NAD+ + 2,3-diketo-5-methylthio-1-phosphopentane -> Formate + 4 H+ + 2 NADH + Phosphate + 2-keto-4-methylthiobutyrate  (cytosol)

33. L Arginine pyruvate transaminase, EC 2.6.1.84
   L-Arginine + Pyruvate <-> L-Alanine + 2-Oxoarginine  (cytosol)
   Genes: WP_028295056.1

34. Oxoarginine decarboxylase, EC 4.1.1.75
   H+ + 2-Oxoarginine -> CO2 + 4-Guanidinobutanal  (cytosol)

35. 4 Guanidinobutanoate, EC 1.2.1.54
   H2O + NAD+ + 4-Guanidinobutanal -> 2 H+ + NADH + 4 Guanidinobutanoate  (cytosol)
   Genes: WP_028295166.1

36. 4-Guanidinobutanoate amidinohydrolase, EC 3.5.3.7
   H2O + 4 Guanidinobutanoate -> 4-Aminobutanoate + Urea  (cytosol)
   Genes: WP_028293650.1

37. Arginine succinyltransferase, EC 2.3.1.109
   L-Arginine + Succinyl-CoA -> CoA + H+ + N2-Succinyl-L-arginine  (cytosol)
   Genes: WP_028295029.1

38. Succinylarginine dihydrolase, EC 3.5.3.23
   2 H+ + 2 H2O + N2-Succinyl-L-arginine -> CO2 + 2 Ammonium + N2-Succinyl-L-ornithine  (cytosol)
   Genes: WP_028295027.1

39. Ornithine cyclodeaminase, EC 4.3.1.12
   Ornithine -> Ammonium + L-Proline  (cytosol)
   Genes: WP_028292692.1

40. Ornithine Decarboxylase, EC 4.1.1.17
   H+ + Ornithine -> CO2 + Putrescine  (cytosol)
   Genes: WP_028294740.1

41. Adenosylmethionine decarboxylase, EC 4.1.1.50
   S-Adenosyl-L-methionine + H+ -> S-Adenosylmethioninamine + CO2  (cytosol)
   Genes: WP_028294929.1

42. Aminopeptidase (pro-gly)
   H2O + L-Prolinylglycine -> Glycine + L-Proline  (cytosol)
   Genes: WP_028292935.1 or WP_028294374.1 or WP_036535239.1

43. Arginine decarboxylase, EC 4.1.1.19
   L-Arginine + H+ -> Agmatine + CO2  (periplasm)
   Genes: WP_028292339.1

44. Carbamoyl-phosphate synthase (glutamine-hydrolysing), EC 6.3.5.5
   2 ATP + L-Glutamine + H2O + Bicarbonate -> 2 ADP + Carbamoyl phosphate + L-Glutamate + 2 H+ + Phosphate  (cytosol)
   Genes: WP_028294839.1 or WP_028294840.1 or (WP_028294839.1 and WP_028294840.1)

Subsystem: Arginine and proline metabolism